L-homocysteine biosynthesis in Pontibacter arcticus

Class: Amino-acid biosynthesis. Proteins placed by automatic annotation (unreviewed entries).

Sub-pathway: L-homocysteine from S-adenosyl-L-homocysteine
Step 1 of 1: adenosylhomocysteinase (EC 3.13.2.1). Genes: ahcY (DP923_02210, A0A364RHX8)
  S-adenosyl-L-homocysteine + H2O = L-homocysteine + adenosine [RHEA:21708]
